# Quorum sensing - Dactylococcopsis salina
KEGG pathway dsl02024
Organism: Dactylococcopsis salina (Prokaryotes > Bacteria > Cyanobacteriota > Dactylococcopsis)
Projected from a reference pathway through KEGG orthologs, so not all of it need apply to this organism.
Only part of this genome's gene assignments is listed here.
Class: Cellular Processes > Cellular community - prokaryotes

Quorum sensing (QS) is a regulatory system that allows bacteria to share information about cell density and adjust gene expression accordingly. All QS bacteria produce and release chemical signal molecules called autoinducers (AIs) that increase in concentration as a function of cell density. The most commonly studied AIs belong to one of the following three categories: acylated homoserine lactones, also referred to as AI-1, used by Gram-negative bacteria; peptide signals, used by Gram-positive bacteria; and AI-2, used by both Gram-negative and Gram-positive bacteria. QS can be divided into at least 4 steps: production of AIs by the bacterial cell; release of AIs, either actively or passively, into the surrounding environment; recognition of AIs by specific receptors; and leading to changes in gene regulation once they exceed a threshold concentration. The processes controlled by QS include virulence, competence, conjugation, antibiotic production, motility, sporulation, and biofilm formation.

Genes:
- Dacsa_1420: preprotein translocase, SecE subunit [K03073]
- Dacsa_2045: membrane protein insertase, YidC/Oxa1 family, C-terminal domain protein [K03217]
- Dacsa_1770: putative glycosyltransferase [K12990; EC 2.4.1.-]
- Dacsa_2377: subtilisin-like serine protease [K14645; EC 3.4.21.-]
